Glycolysis in Streptomyces swartbergensis

Class: Carbohydrate degradation. Proteins placed by automatic annotation (unreviewed entries).

Sub-pathway: D-glyceraldehyde 3-phosphate and glycerone phosphate from D-glucose
Step 2 of 4: glucose-6-phosphate isomerase (EC 5.3.1.9). Genes: pgi (CA983_16520, A0A243S3P6), pgi (CA983_03365, A0A243SA44)
  alpha-D-glucose 6-phosphate = beta-D-fructose 6-phosphate [RHEA:11816]
Step 3 of 4: diphosphate--fructose-6-phosphate 1-phosphotransferase (EC 2.7.1.90). Genes: pfp (CA983_14950, A0A243S542)
  beta-D-fructose 6-phosphate + diphosphate = beta-D-fructose 1,6-bisphosphate + phosphate + H(+) [RHEA:13613]
Step 3 of 4: 6-phosphofructokinase (EC 2.7.1.11). Genes: pfkA (CA983_41160, A0A243R2Z0), pfkA (CA983_02490, A0A243SAT4)
  beta-D-fructose 6-phosphate + ATP = beta-D-fructose 1,6-bisphosphate + ADP + H(+) [RHEA:16109]
Step 4 of 4: fructose-bisphosphate aldolase (EC 4.1.2.13). Genes: CA983_41450 (A0A2C9ZKN3)
  beta-D-fructose 1,6-bisphosphate = D-glyceraldehyde 3-phosphate + dihydroxyacetone phosphate [RHEA:14729]

Sub-pathway: D-glyceraldehyde 3-phosphate from glycerone phosphate
Step 1 of 1: triose-phosphate isomerase (EC 5.3.1.1). Genes: tpiA (CA983_03345, A0A243SC23)
  D-glyceraldehyde 3-phosphate = dihydroxyacetone phosphate [RHEA:18585]

Sub-pathway: pyruvate from D-glyceraldehyde 3-phosphate
Step 2 of 5: phosphoglycerate kinase (EC 2.7.2.3). Genes: pgk (CA983_03340, A0A243SAB8)
  (2R)-3-phosphoglycerate + ATP = (2R)-3-phospho-glyceroyl phosphate + ADP [RHEA:14801]
Step 3 of 5: phosphoglycerate mutase (2,3-diphosphoglycerate-dependent) (EC 5.4.2.11); phosphoglycerate mutase (2,3-diphosphoglycerate-independent) (EC 5.4.2.12). Genes: gpmA (CA983_19975, A0A243S1P9)
  (2R)-2-phosphoglycerate = (2R)-3-phosphoglycerate [RHEA:15901]
Step 4 of 5: phosphopyruvate hydratase (EC 4.2.1.11). Genes: eno (CA983_12695, A0A243S5N0), eno (CA983_35570, A0A2C9ZN08)
  (2R)-2-phosphoglycerate = phosphoenolpyruvate + H2O [RHEA:10164]
Step 5 of 5: pyruvate kinase (EC 2.7.1.40). Genes: CA983_41635 (A0A243QWX3), CA983_37785 (A0A243RD75)
  pyruvate + ATP = phosphoenolpyruvate + ADP + H(+) [RHEA:18157]
